# Phagosome - Phaseolus vulgaris (common bean)
KEGG pathway pvu04145
Organism: Phaseolus vulgaris (common bean) (Eukaryotes > Plants > Eudicots > Pea family)
Derived from the reference map by orthology, which does not show that the pathway is active here.
Class: Cellular Processes > Transport and catabolism

[Interactions and regulation (reference wiring, genes placed by orthology)]
* ARA6 group (ARA6, 137812880 [RAB5A], 137831638 [RAB5A], 137835964 [RAB5A]) binds VPS34.
* RAB7A group (RAB7A, RABG3D, 137824976 [RAB7A], 137828817 [RAB7A]) binds the complex of TUA2 group (TUA2, 137808189 [TUBA], 137810005 [TUBA], 137812127 [TUBA], 137813936 [TUBA], 137820858 [TUBA], 137836453 [TUBA]) + TUB8 group (TUB8, 137811758 [TUBB], 137812629 [TUBB], 137813042 [TUBB], 137816319 [TUBB], 137819765 [TUBB], 137820964 [TUBB], 137832010 [TUBB]).
* TUA2 group binds TUB8 group.

[Genes]
* ADL6 (137806669): dynamin-2A [K01528; EC 3.6.5.5]
* 137819764: dynamin-2B-like [K01528; EC 3.6.5.5]
* SYP81 (137838020): syntaxin-81 [K08492]
* SEC22 (137818491): 25.3 kDa vesicle transport protein SEC22-1 [K08517]
* 137827718: 25.3 kDa vesicle transport protein SEC22-1 isoform X1 [K08517]
* 137822953: vacuolar protein sorting-associated protein 9A-like [K20131]
* 137834625: vacuolar protein sorting-associated protein 9A-like [K20131]
* 137812880: ras-related protein RHN1-like isoform X1 [K07887]
* ARA6 (137829664): ras-related protein RABF1 isoform X1 [K07887]
* 137831638: ras-related protein RHN1 [K07887]
* 137835964: ras-related protein RABF2b-like isoform X1 [K07887]
* VPS34 (137810569): phosphatidylinositol 3-kinase, root isoform [K00914; EC 2.7.1.137]
* VHA-A (137819609): V-type proton ATPase catalytic subunit A [K02145; EC 7.1.2.2]
* 137823701: V-type proton ATPase subunit B3-like isoform X1 [K02147]
* 137828178: V-type proton ATPase subunit B 1 [K02147]
* 137813627: V-type proton ATPase subunit C-like [K02148]
* 137837264: V-type proton ATPase subunit C-like [K02148]
* 137819576: V-type proton ATPase subunit D [K02149]
* 137812708: V-type proton ATPase subunit E-like isoform X1 [K02150]
* 137820308: V-type proton ATPase subunit E-like [K02150]
* 137820309: V-type proton ATPase subunit E-like [K02150]
* 137822435: V-type proton ATPase subunit E2-like [K02150]
* 137811675: V-type proton ATPase subunit F [K02151]
* 137814451: V-type proton ATPase subunit G-like [K02152]
* 137826593: V-type proton ATPase subunit G 1-like [K02152]
* 137830265: V-type proton ATPase subunit G1-like [K02152]
* 137831279: V-type proton ATPase subunit e1 [K02153]
* 137811604: V-type proton ATPase subunit a2-like [K02154]
* 137820252: V-type proton ATPase subunit a1-like isoform X1 [K02154]
* VHA-A2 (137822222): V-type proton ATPase subunit a3 [K02154]
* VHA-A1 (137835762): V-type proton ATPase subunit a1 [K02154]
* 137826622: V-type proton ATPase subunit d2 [K02146]
* 137808366: V-type proton ATPase subunit H [K02144]
* 137808446: V-type proton ATPase 16 kDa proteolipid subunit-like [K02155]
* 137810716: V-type proton ATPase 16 kDa proteolipid subunit [K02155]
* 137810987: V-type proton ATPase 16 kDa proteolipid subunit-like isoform X1 [K02155]
* 137823034: V-type proton ATPase 16 kDa proteolipid subunit-like [K02155]
* 137823321: V-type proton ATPase 16 kDa proteolipid subunit-like [K02155]
* 137813354: V-type proton ATPase subunit c''2 [K03661]
* 137832680: vacuolar fusion protein MON1 homolog [K20195]
* 137835726: vacuolar fusion protein MON1 homolog [K20195]
* 137818753: vacuolar fusion protein CCZ1 homolog B-like isoform X1 [K27045]
* RAB7A (137812421): ras-related protein Rab7 [K07897; EC 3.6.5.2]
* RABG3D (137818168): ras-related protein Rab7 [K07897; EC 3.6.5.2]
* 137824976: ras-related protein Rab7 [K07897; EC 3.6.5.2]
* 137828817: ras-related protein Rab7 [K07897; EC 3.6.5.2]
* 137807514: uncharacterized protein [K10418]
* 137812870: uncharacterized protein [K10418]
* 137812940: uncharacterized protein [K10418]
* 137820374: uncharacterized protein [K10418]
* 137821716: uncharacterized protein [K10418]
* 137822731: uncharacterized protein [K10418]
* 137835933: dynein light chain 1, cytoplasmic-like [K10418]
* 137837323: dynein light chain 1, cytoplasmic-like [K10418]
* 137808189: tubulin alpha chain-like isoform X1 [K07374]
* 137810005: tubulin alpha-4 chain isoform X1 [K07374]
* 137812127: tubulin alpha-5 chain [K07374]
* 137813936: tubulin alpha-1 chain-like [K07374]
* 137820858: tubulin alpha-4 chain-like [K07374]
* TUA2 (137828360): tubulin alpha-4 chain isoform X1 [K07374]
* 137836453: tubulin alpha-3 chain-like [K07374]
* 137811758: tubulin beta-3 chain-like [K07375]
* 137812629: tubulin beta-1 chain [K07375]
* 137813042: tubulin beta-4 chain-like [K07375]
* 137816319: tubulin beta-3 chain-like [K07375]
* 137819765: tubulin beta-1 chain-like [K07375]
* 137820964: tubulin beta chain [K07375]
* TUB8 (137828889): tubulin beta-1 chain [K07375]
* 137832010: tubulin beta-3 chain [K07375]
* EMB2754 (137810222): vacuolar sorting protein 39 [K20183]
* VPS11 (137818261): vacuolar protein-sorting-associated protein 11 homolog [K20179]
* VPS41 (137827175): vacuolar protein sorting-associated protein 41 homolog [K20184]
* VCL1 (137831057): protein VACUOLELESS1 [K20180]
* 137835490: vacuolar sorting protein 18 isoform X1 [K20181]
* ATVPS33 (137836063): vacuolar protein-sorting-associated protein 33 homolog [K20182]
* FAB1A (137807131): 1-phosphatidylinositol-3-phosphate 5-kinase FAB1B isoform X1 [K00921; EC 2.7.1.150]
* FAB1C (137810816): putative 1-phosphatidylinositol-3-phosphate 5-kinase FAB1C isoform X1 [K00921; EC 2.7.1.150]
* FAB1B (137819771): 1-phosphatidylinositol-3-phosphate 5-kinase FAB1B [K00921; EC 2.7.1.150]
* FAB1D (137829781): putative 1-phosphatidylinositol-3-phosphate 5-kinase FAB1D isoform X1 [K00921; EC 2.7.1.150]
* 137814866: cathepsin B-like protease 2 [K01363; EC 3.4.22.1]
* 137819718: uncharacterized protein [K10956]
* SCY1 (137820880): preprotein translocase subunit SECY, chloroplastic isoform X1 [K10956]
* 137835264: uncharacterized protein [K10956]
* 137807613: protein transport protein Sec61 subunit beta-like [K09481]
* 137810695: protein transport protein Sec61 subunit beta-like [K09481]
* 137818271: protein transport protein Sec61 subunit beta-like [K09481]
* 137832415: protein transport protein Sec61 subunit beta-like [K09481]
* 137835750: protein transport protein Sec61 subunit beta-like [K09481]
* 137826470: protein transport protein Sec61 subunit gamma [K07342]
* 137832907: protein transport protein Sec61 subunit gamma-like [K07342]
* CRT3 (137820041): calreticulin-3 [K08057]
* 137823921: calreticulin-3-like isoform X1 [K08057]
* CRT1A (137830074): calreticulin [K08057]
* 137812552: calnexin homolog [K08054]
* 137812553: calnexin homolog [K08054]
* 137806650: rac-like GTP-binding protein RAC13 [K04392]
* 137807843: rac-like GTP-binding protein ARAC8 [K04392]
* RAC6 (137808490): rac-like GTP-binding protein RHO1 [K04392]
* 137810946: rac-like GTP-binding protein RHO1 [K04392]
* 137820178: rac-like GTP-binding protein RAC1 [K04392]
* 137820451: rac-like GTP-binding protein RAC1 [K04392]
* 137821588: rac-like GTP-binding protein ARAC8 isoform X1 [K04392]
* 137831401: rac-like GTP-binding protein RAC2 [K04392]
* 137833277: rac-like GTP-binding protein RAC1 [K04392]
* 137835427: rac-like GTP-binding protein RAC2 isoform X1 [K04392]
* ROP9 (137838097): rac-like GTP-binding protein ARAC7 isoform X1 [K04392]
* ATG6 (137834814): LOW QUALITY PROTEIN: beclin-1-like protein [K08334]
* 137808732: vacuolar protein sorting 38 isoform X1 [K21249]
* VPS15 (137838173): serine/threonine-protein kinase VPS15 isoform X1 [K08333; EC 2.7.11.1]
* 137806705: autophagy-related protein 8C-like [K08341]
* 137808063: autophagy-related protein 8f [K08341]
* 137810537: autophagy-related protein 8f-like isoform X1 [K08341]
* 137824827: autophagy-related protein 8C-like [K08341]
* APG8H (137830181): autophagy-related protein 8i [K08341]
* 137832227: autophagy-related protein 8C-like [K08341]
* 137823949: cysteine protease ATG4-like isoform X1 [K08342; EC 3.4.22.-]
* APG5 (137827066): autophagy protein 5 [K08339]
* 137819258: ubiquitin-like protein ATG12 [K08336]
* 137807934: autophagy-related protein 16 [K17890]
* APG7 (137823487): ubiquitin-like modifier-activating enzyme atg7 [K08337]
* ATG3 (137819752): autophagy-related protein 3 isoform X1 [K08343]
* VAMP724 (137806891): vesicle-associated membrane protein 724 [K08515]
* 137807573: vesicle-associated membrane protein 711-like [K08515]
* 137810854: vesicle-associated membrane protein 722-like [K08515]
* 137822512: vesicle-associated membrane protein 724-like [K08515]
* 137823801: vesicle-associated membrane protein 722-like [K08515]
* 137825562: vesicle-associated membrane protein 711 [K08515]
* 137827252: vesicle-associated membrane protein 722 [K08515]
* VAMP727 (137827761): vesicle-associated membrane protein 727 isoform X1 [K08515]
* 137828335: putative vesicle-associated membrane protein 726 [K08515]
* VAMP714 (137839192): vesicle-associated membrane protein 714 [K08515]
* 137825782: uncharacterized protein [K22644]
